1217713.3 (emmamglass/ProbioticsAndWomensHealth): Phenylalanine, tyrosine and tryptophan biosynthesis
Organism: Acinetobacter proteolyticus
21 reactions and 27 genes.
The model file names no subsystems; reactions are grouped by the subsystem or pathway that their identifiers have in BiGG, VMH, KEGG or MetaCyc, so a group may be only a fragment of its pathway.
The model names genes by KEGG entries, such as puv:PUV_21100. These are probably homologs, not this organism's own genes.

reaction | equation | compartment | EC | gene rule | PMID
rxn27110_c: Shikimate 5-Dehydrogenase | Shikimate + NADP <-> NADPH + H+ + 3-Dehydroshikimate | cytosol | 1.1.1.25, 1.1.1.282 | puv:PUV_21100 or ads:FPL17_16290 or ptp:RCA23_c30470 | -
rxn30580_c: 3-DEHYDROQUINATE-DEHYDRATASE-RXN | 5-Dehydroquinate <-> 3-Dehydroshikimate + H2O | cytosol | 4.2.1.10 | puv:PUV_21100 or ads:FPL17_02765 or ads:FPL17_06400 | -
rxn01188_c: 3-Dehydroshikimate hydro-lyase | 3-Dehydroshikimate -> H2O + Protocatechuate | cytosol | 4.2.1.118 | ads:FPL17_02770 | -
rxn19253_c: L-Arogenate hydro-lyase (decarboxylating) | Pretyrosine + H+ -> L-Phenylalanine + H2O + CO2 | cytosol | 4.2.1.51, 4.2.1.91 | ads:FPL17_04020 or paes:SCV20265_1567 or bbro:BAU06_04795 or rga:RGR602_PC00587 | -
rxn38069_c: Dahpsyn-Rxn.N | Phosphoenolpyruvate + D-Erythrose4-phosphate + H2O -> DAHP + Phosphate | cytosol | 2.5.1.54, 4.1.2.15 | ads:FPL17_05745 or ads:FPL17_04615 | -
rxn32559_c: 3-Dehydroquinate-Synthase-Rxn.D | DAHP -> Phosphate + 5-Dehydroquinate | cytosol | 4.2.3.4 | ads:FPL17_15895 | -
rxn01742_c: Shikimate:Pyrroloquinoline-Quinone 3-Oxidoreductase | Pyrroloquinoline-quinone + Shikimate -> PQQH2 + 3-Dehydroshikimate | cytosol | 1.1.5.8, 1.1.99.25 | ads:FPL17_02780 | -
rxn01364_c: Quinate:Pyrroloquinoline-Quinone 3-Oxidoreductase | Quinate + Pyrroloquinoline-quinone -> 5-Dehydroquinate + PQQH2 | cytosol | 1.1.5.8, 1.1.99.25 | ads:FPL17_02780 | -
rxn38710_c: ATP:shikimate 3-phosphotransferase | ATP + Shikimate <-> 3-phosphoshikimate + ADP + H+ | cytosol | 2.7.1.71 | ads:FPL17_15890 | -
rxn33166_c: 3-Phosphoshikimate 1-Carboxyvinyltransferase | Phosphoenolpyruvate + 3-phosphoshikimate -> Phosphate + 5-O--1-Carboxyvinyl-3-phosphoshikimate | cytosol | 2.5.1.19 | mboi:DQF64_04025 | -
rxn32460_c: Chorismate Synthase | 5-O--1-Carboxyvinyl-3-phosphoshikimate -> Phosphate + Chorismate | cytosol | 4.2.3.5 | ads:FPL17_05555 | -
rxn33299_c: Chorismate Mutase | Chorismate -> Prephenate | cytosol | 5.4.99.5 | ads:FPL17_04020 | -
rxn33346_c: Prephenate Dehydratase | Prephenate + H+ -> H2O + CO2 + Phenylpyruvate | cytosol | 4.2.1.51, 4.2.1.91 | ads:FPL17_04020 or paes:SCV20265_1567 or bbro:BAU06_04795 or rga:RGR602_PC00587 | -
rxn37694_c: L-arogenate:2-oxoglutarate aminotransferase | Oxaloacetate + Pretyrosine <-> L-Aspartate + Prephenate | cytosol | 2.6.1.57, 2.6.1.78 | ads:FPL17_13835 | -
rxn38043_c: ANS | L-Glutamine + Chorismate -> Pyruvate + L-Glutamate + H+ + Anthranilate | cytosol | 4.1.3.27 | ads:FPL17_01180 or ads:FPL17_12850 | -
rxn38274_c: ANPRT | Anthranilate + PRPP -> PPi + H+ + N-5-phosphoribosyl-anthranilate | cytosol | 2.4.2.18 | daa:AKL17_1428 or ads:FPL17_01160 | -
rxn28082_c: Pra Isomerase | N-5-phosphoribosyl-anthranilate <-> 1-(2-carboxyphenylamino)-1-deoxyribulose 5-phosphate | cytosol | 5.3.1.24 | ads:FPL17_17780 | -
rxn33706_c: 1-(2-Carboxyphenylamino)-1-deoxy-D-ribulose-5-phosphate | H+ + 1-(2-carboxyphenylamino)-1-deoxyribulose 5-phosphate -> H2O + CO2 + Indoleglycerol phosphate | cytosol | 4.1.1.48 | ads:FPL17_01155 | -
rxn33281_c: (1S,2R)-1-C-(Indol-3-Yl)Glycerol 3-Phosphate D-Glyceraldehyde-3-Phosphate-Lyase | Indoleglycerol phosphate <-> Glyceraldehyde3-phosphate + indol | cytosol | 4.1.2.8, 4.2.1.20 | ads:FPL17_17825 or ajn:BVL33_09575 or ahl:AHTJS_03080 | -
rxn30979_c: L-Serine hydro-lyase (adding indoleglycerol-phosphate) | L-Serine + indol -> L-Tryptophan + H2O | cytosol | 4.2.1.122, 4.2.1.20 | ads:FPL17_17825 or ajn:BVL33_09575 or ahl:AHTJS_03080 | -
rxn32242_c: Chorismate Pyruvate-Lyase (Amino-Accepting; Anthranilate-Forming) | NH3 + Chorismate -> H2O + Pyruvate + H+ + Anthranilate | cytosol | 4.1.3.27 | ads:FPL17_01180 or ads:FPL17_12850 | -

Genes: puv:PUV_21100, ads:FPL17_02765, ads:FPL17_06400, ads:FPL17_16290, ptp:RCA23_c30470, ads:FPL17_04020, paes:SCV20265_1567, bbro:BAU06_04795, rga:RGR602_PC00587, ads:FPL17_05745, ads:FPL17_04615, ads:FPL17_17825, ajn:BVL33_09575, ahl:AHTJS_03080, ads:FPL17_02780, ads:FPL17_17780, ads:FPL17_01180, ads:FPL17_12850, ads:FPL17_15890, ads:FPL17_02770, daa:AKL17_1428, ads:FPL17_01160, ads:FPL17_01155, ads:FPL17_05555, ads:FPL17_15895, ads:FPL17_13835, mboi:DQF64_04025